LOC106320649 targets
Brassica oleracea, PlantRegMap

Genes with the motif in their promoter (1466):
LOC106292211, LOC106292279, LOC106292331, LOC106292337, LOC106292383, LOC106292399, LOC106292408, LOC106292455, LOC106292460, LOC106292481, LOC106292488, LOC106292502, LOC106292531, LOC106292598, LOC106292618, LOC106292642, LOC106292701, LOC106292729, LOC106292748, LOC106292773, LOC106292820, LOC106292849, LOC106292862, LOC106292921, LOC106292983,
LOC106292995, LOC106293044, LOC106293088, LOC106293106, LOC106293207, LOC106293241, LOC106293307, LOC106293350, LOC106293389, LOC106293415, LOC106293457, LOC106293501, LOC106293559, LOC106293741, LOC106293771, LOC106293810, LOC106293811, LOC106293822, LOC106293831, LOC106293844, LOC106293859, LOC106293889, LOC106294025, LOC106294032, LOC106294051,
LOC106294101, LOC106294106, LOC106294190, LOC106294267, LOC106294272, LOC106294305, LOC106294384, LOC106294422, LOC106294423, LOC106294479, LOC106294544, LOC106294568, LOC106294588, LOC106294617, LOC106294628, LOC106294725, LOC106294742, LOC106294745, LOC106294764, LOC106294786, LOC106294790, LOC106294793, LOC106294794, LOC106294817, LOC106294831,
LOC106294838, LOC106294863, LOC106294889, LOC106294890, LOC106294918, LOC106294942, LOC106294947, LOC106295000, LOC106295004, LOC106295028, LOC106295035, LOC106295037, LOC106295065, LOC106295077, LOC106295078, LOC106295108, LOC106295112, LOC106295126, LOC106295141, LOC106295183, LOC106295199, LOC106295210, LOC106295232, LOC106295270, LOC106295278,
LOC106295304, LOC106295375, LOC106295413, LOC106295462, LOC106295477, LOC106295488, LOC106295504, LOC106295589, LOC106295602, LOC106295612, LOC106295637, LOC106295660, LOC106295696, LOC106295721, LOC106295765, LOC106295790, LOC106295803, LOC106295811, LOC106295813, LOC106295895, LOC106295916, LOC106295995, LOC106296006, LOC106296031, LOC106296098,
LOC106296195, LOC106296200, LOC106296222, LOC106296254, LOC106296330, LOC106296350, LOC106296420, LOC106296473, LOC106296476, LOC106296526, LOC106296609, LOC106296633, LOC106296674, LOC106296686, LOC106296689, LOC106296697, LOC106296706, LOC106296716, LOC106296734, LOC106296741, LOC106296752, LOC106296816, LOC106296841, LOC106296842, LOC106296852,
LOC106296927, LOC106296935, LOC106296976, LOC106296980, LOC106297035, LOC106297088, LOC106297095, LOC106297121, LOC106297124, LOC106297184, LOC106297192, LOC106297195, LOC106297249, LOC106297251, LOC106297265, LOC106297299, LOC106297310, LOC106297334, LOC106297366, LOC106297552, LOC106297667, LOC106297789, LOC106297802, LOC106297811, LOC106297850,
LOC106297911, LOC106297968, LOC106297969, LOC106298045, LOC106298067, LOC106298072, LOC106298085, LOC106298126, LOC106298152, LOC106298239, LOC106298268, LOC106298282, LOC106298332, LOC106298407, LOC106298412, LOC106298449, LOC106298467, LOC106298473, LOC106298478, LOC106298484, LOC106298492, LOC106298493, LOC106298518, LOC106298539, LOC106298554,
LOC106298733, LOC106298754, LOC106298873, LOC106298874, LOC106298898, LOC106298901, LOC106298906, LOC106298913, LOC106298920, LOC106298957, LOC106299011, LOC106299024, LOC106299035, LOC106299052, LOC106299068, LOC106299146, LOC106299179, LOC106299242, LOC106299290, LOC106299339, LOC106299360, LOC106299377, LOC106299400, LOC106299532, LOC106299540,
LOC106299573, LOC106299609, LOC106299679, LOC106299755, LOC106299886, LOC106299926, LOC106299931, LOC106299969, LOC106299974, LOC106299998, LOC106300012, LOC106300016, LOC106300037, LOC106300081, LOC106300131, LOC106300140, LOC106300232, LOC106300258, LOC106300259, LOC106300286, LOC106300340, LOC106300424, LOC106300474, LOC106300499, LOC106300506,
LOC106300507, LOC106300566, LOC106300641, LOC106300691, LOC106300707, LOC106300749, LOC106300770, LOC106300789, LOC106300806, LOC106300831, LOC106300883, LOC106300956, LOC106300979, LOC106300980, LOC106300986, LOC106301009, LOC106301020, LOC106301069, LOC106301080, LOC106301104, LOC106301162, LOC106301178, LOC106301200, LOC106301210, LOC106301214,
LOC106301234, LOC106301253, LOC106301276, LOC106301283, LOC106301304, LOC106301307, LOC106301349, LOC106301375, LOC106301380, LOC106301397, LOC106301420, LOC106301466, LOC106301472, LOC106301473, LOC106301499, LOC106301528, LOC106301584, LOC106301646, LOC106301663, LOC106301746, LOC106301767, LOC106301783, LOC106301832, LOC106301855, LOC106301865,
LOC106301892, LOC106301896, LOC106301917, LOC106301923, LOC106301936, LOC106301983, LOC106302029, LOC106302114, LOC106302166, LOC106302196, LOC106302252, LOC106302271, LOC106302347, LOC106302381, LOC106302382, LOC106302541, LOC106302573, LOC106302653, LOC106302982, LOC106302985, LOC106303104, LOC106303110, LOC106303354, LOC106303450, LOC106303486,
LOC106303681, LOC106303698, LOC106303720, LOC106303778, LOC106303804, LOC106303917, LOC106303932, LOC106303944, LOC106303984, LOC106303993, LOC106304018, LOC106304045, LOC106304059, LOC106304073, LOC106304130, LOC106304144, LOC106304158, LOC106304180, LOC106304226, LOC106304233, LOC106304246, LOC106304309, LOC106304364, LOC106304377, LOC106304461,
LOC106304462, LOC106304465, LOC106304580, LOC106304629, LOC106304630, LOC106304712, LOC106304719, LOC106304869, LOC106304870, LOC106304872, LOC106304900, LOC106304923, LOC106304968, LOC106305039, LOC106305103, LOC106305127, LOC106305128, LOC106305143, LOC106305154, LOC106305267, LOC106305273, LOC106305314, LOC106305347, LOC106305351, LOC106305364,
LOC106305453, LOC106305500, LOC106305607, LOC106305683, LOC106305687, LOC106305688, LOC106305736, LOC106305750, LOC106305755, LOC106305831, LOC106305849, LOC106305850, LOC106305890, LOC106305980, LOC106305993, LOC106306024, LOC106306093, LOC106306188, LOC106306200, LOC106306218, LOC106306273, LOC106306278, LOC106306350, LOC106306351, LOC106306362,
LOC106306428, LOC106306445, LOC106306466, LOC106306474, LOC106306477, LOC106306486, LOC106306493, LOC106306541, LOC106306545, LOC106306602, LOC106306623, LOC106306702, LOC106306730, LOC106306785, LOC106306788, LOC106306790, LOC106306803, LOC106306814, LOC106306830, LOC106306869, LOC106306914, LOC106306939, LOC106307008, LOC106307071, LOC106307075,
LOC106307117, LOC106307128, LOC106307163, LOC106307165, LOC106307175, LOC106307191, LOC106307224, LOC106307238, LOC106307284, LOC106307314, LOC106307326, LOC106307424, LOC106307440, LOC106307463, LOC106307491, LOC106307526, LOC106307535, LOC106307590, LOC106307600, LOC106307608, LOC106307723, LOC106307725, LOC106307739, LOC106307752, LOC106307767,
LOC106307804, LOC106307848, LOC106307855, LOC106307968, LOC106308001, LOC106308047, LOC106308085, LOC106308112, LOC106308121, LOC106308343, LOC106308349, LOC106308378, LOC106308406, LOC106308416, LOC106308417, LOC106308418, LOC106308440, LOC106308462, LOC106308492, LOC106308545, LOC106308549, LOC106308556, LOC106308621, LOC106308714, LOC106308784,
LOC106308876, LOC106308880, LOC106308921, LOC106308929, LOC106308954, LOC106309000, LOC106309082, LOC106309150, LOC106309164, LOC106309210, LOC106309237, LOC106309278, LOC106309315, LOC106309363, LOC106309401, LOC106309439, LOC106309470, LOC106309495, LOC106309526, LOC106309537, LOC106309582, LOC106309628, LOC106309648, LOC106309658, LOC106309687,
LOC106309688, LOC106309736, LOC106309741, LOC106309861, LOC106309888, LOC106309969, LOC106309974, LOC106309998, LOC106310001, LOC106310020, LOC106310065, LOC106310075, LOC106310109, LOC106310122, LOC106310148, LOC106310150, LOC106310156, LOC106310198, LOC106310230, LOC106310238, LOC106310246, LOC106310300, LOC106310326, LOC106310332, LOC106310359,
LOC106310400, LOC106310417, LOC106310428, LOC106310446, LOC106310447, LOC106310473, LOC106310532, LOC106310546, LOC106310548, LOC106310552, LOC106310648, LOC106310713, LOC106310825, LOC106310872, LOC106311006, LOC106311012, LOC106311089, LOC106311092, LOC106311166, LOC106311179, LOC106311198, LOC106311251, LOC106311363, LOC106311400, LOC106311430,
LOC106311447, LOC106311515, LOC106311555, LOC106311558, LOC106311623, LOC106311694, LOC106311699, LOC106311784, LOC106311793, LOC106311831, LOC106311847, LOC106311921, LOC106311940, LOC106311953, LOC106311955, LOC106311961, LOC106311981, LOC106311982, LOC106311991, LOC106312038, LOC106312183, LOC106312201, LOC106312223, LOC106312249, LOC106312347,
LOC106312406, LOC106312495, LOC106312587, LOC106312600, LOC106312610, LOC106312625, LOC106312650, LOC106312677, LOC106312695, LOC106312700, LOC106312712, LOC106312741, LOC106312754, LOC106312776, LOC106312781, LOC106312785, LOC106312877, LOC106312938, LOC106312942, LOC106313004, LOC106313063, LOC106313117, LOC106313165, LOC106313171, LOC106313218,
LOC106313268, LOC106313272, LOC106313280, LOC106313367, LOC106313372, LOC106313373, LOC106313408, LOC106313426, LOC106313455, LOC106313534, LOC106313600, LOC106313603, LOC106313613, LOC106313635, LOC106313653, LOC106313659, LOC106313664, LOC106313665, LOC106313672, LOC106313709, LOC106313710, LOC106313724, LOC106313763, LOC106313772, LOC106313787,
LOC106313806, LOC106313808, LOC106313835, LOC106313942, LOC106314004, LOC106314021, LOC106314037, LOC106314048, LOC106314058, LOC106314376, LOC106314378, LOC106314391, LOC106314411, LOC106314606, LOC106314703, LOC106314711, LOC106314738, LOC106314833, LOC106314938, LOC106314939, LOC106315004, LOC106315168, LOC106315255, LOC106315275, LOC106315287,
LOC106315317, LOC106315326, LOC106315361, LOC106315487, LOC106315493, LOC106315507, LOC106315509, LOC106315516, LOC106315522, LOC106315556, LOC106315569, LOC106315582, LOC106315587, LOC106315601, LOC106315619, LOC106315652, LOC106315670, LOC106315679, LOC106315748, LOC106315769, LOC106315772, LOC106315775, LOC106315801, LOC106315811, LOC106315832,
LOC106315837, LOC106315846, LOC106315864, LOC106315889, LOC106315890, LOC106315922, LOC106315932, LOC106316002, LOC106316077, LOC106316100, LOC106316106, LOC106316114, LOC106316120, LOC106316137, LOC106316175, LOC106316237, LOC106316246, LOC106316309, LOC106316311, LOC106316324, LOC106316355, LOC106316432, LOC106316459, LOC106316460, LOC106316482,
LOC106316674, LOC106316682, LOC106316693, LOC106316741, LOC106316842, LOC106316868, LOC106316900, LOC106316908, LOC106316956, LOC106316976, LOC106317088, LOC106317149, LOC106317151, LOC106317179, LOC106317236, LOC106317273, LOC106317311, LOC106317414, LOC106317434, LOC106317463, LOC106317524, LOC106317558, LOC106317582, LOC106317674, LOC106317695,
LOC106317715, LOC106317776, LOC106317779, LOC106317780, LOC106317915, LOC106317916, LOC106317952, LOC106317957, LOC106317964, LOC106318002, LOC106318048, LOC106318049, LOC106318110, LOC106318126, LOC106318150, LOC106318191, LOC106318194, LOC106318199, LOC106318218, LOC106318225, LOC106318242, LOC106318245, LOC106318261, LOC106318270, LOC106318310,
LOC106318319, LOC106318320, LOC106318354, LOC106318385, LOC106318467, LOC106318502, LOC106318530, LOC106318629, LOC106318630, LOC106318636, LOC106318647, LOC106318660, LOC106318663, LOC106318665, LOC106318705, LOC106318707, LOC106318720, LOC106318755, LOC106318769, LOC106318791, LOC106318801, LOC106318804, LOC106318892, LOC106318941, LOC106318983,
LOC106319091, LOC106319106, LOC106319137, LOC106319138, LOC106319192, LOC106319193, LOC106319256, LOC106319260, LOC106319284, LOC106319313, LOC106319404, LOC106319412, LOC106319474, LOC106319524, LOC106319537, LOC106319588, LOC106319650, LOC106319656, LOC106319692, LOC106319706, LOC106319724, LOC106319794, LOC106319795, LOC106319908, LOC106319942,
LOC106320015, LOC106320153, LOC106320227, LOC106320253, LOC106320264, LOC106320320, LOC106320416, LOC106320439, LOC106320464, LOC106320475, LOC106320487, LOC106320522, LOC106320525, LOC106320532, LOC106320558, LOC106320583, LOC106320587, LOC106320604, LOC106320621, LOC106320622, LOC106320647, LOC106320675, LOC106320678, LOC106320679, LOC106320705,
LOC106320750, LOC106320758, LOC106320765, LOC106320888, LOC106320896, LOC106320918, LOC106320962, LOC106321000, LOC106321009, LOC106321171, LOC106321219, LOC106321305, LOC106321344, LOC106321368, LOC106321410, LOC106321433, LOC106321480, LOC106321577, LOC106321627, LOC106321636, LOC106321849, LOC106321872, LOC106322373, LOC106322442, LOC106322533,
LOC106322554, LOC106322604, LOC106322615, LOC106322625, LOC106322704, LOC106322769, LOC106322815, LOC106322838, LOC106322841, LOC106322869, LOC106322874, LOC106322886, LOC106322973, LOC106322991, LOC106323011, LOC106323034, LOC106323059, LOC106323149, LOC106323153, LOC106323183, LOC106323190, LOC106323281, LOC106323284, LOC106323354, LOC106323368,
LOC106323428, LOC106323562, LOC106323568, LOC106323617, LOC106323618, LOC106323650, LOC106323665, LOC106323682, LOC106323768, LOC106323875, LOC106323920, LOC106323927, LOC106323944, LOC106323948, LOC106323960, LOC106323978, LOC106324021, LOC106324029, LOC106324034, LOC106324130, LOC106324355, LOC106324363, LOC106324395, LOC106324433, LOC106324544,
LOC106324546, LOC106324567, LOC106324576, LOC106324623, LOC106324674, LOC106324698, LOC106324750, LOC106324765, LOC106324796, LOC106324957, LOC106324965, LOC106324975, LOC106325054, LOC106325059, LOC106325110, LOC106325153, LOC106325169, LOC106325171, LOC106325180, LOC106325204, LOC106325208, LOC106325222, LOC106325262, LOC106325322, LOC106325350,
LOC106325401, LOC106325491, LOC106325505, LOC106325569, LOC106325585, LOC106325587, LOC106325599, LOC106325616, LOC106325619, LOC106325645, LOC106325694, LOC106325731, LOC106325754, LOC106325819, LOC106325905, LOC106325922, LOC106325925, LOC106326094, LOC106326098, LOC106326109, LOC106326123, LOC106326159, LOC106326181, LOC106326242, LOC106326261,
LOC106326297, LOC106326302, LOC106326375, LOC106326444, LOC106326463, LOC106326737, LOC106326813, LOC106326819, LOC106326900, LOC106326918, LOC106326940, LOC106326974, LOC106326995, LOC106327016, LOC106327039, LOC106327051, LOC106327107, LOC106327115, LOC106327143, LOC106327162, LOC106327203, LOC106327217, LOC106327247, LOC106327254, LOC106327262,
LOC106327288, LOC106327289, LOC106327365, LOC106327399, LOC106327485, LOC106327576, LOC106327593, LOC106327605, LOC106327643, LOC106327706, LOC106327772, LOC106327786, LOC106327805, LOC106327822, LOC106327875, LOC106327878, LOC106327892, LOC106327959, LOC106327975, LOC106327983, LOC106328022, LOC106328038, LOC106328045, LOC106328066, LOC106328069,
LOC106328100, LOC106328121, LOC106328194, LOC106328224, LOC106328240, LOC106328289, LOC106328307, LOC106328384, LOC106328388, LOC106328389, LOC106328407, LOC106328508, LOC106328538, LOC106328540, LOC106328559, LOC106328587, LOC106328598, LOC106328668, LOC106328693, LOC106328718, LOC106328722, LOC106328738, LOC106328761, LOC106328769, LOC106328798,
LOC106328800, LOC106328801, LOC106328816, LOC106328824, LOC106328886, LOC106328940, LOC106328975, LOC106329060, LOC106329088, LOC106329130, LOC106329168, LOC106329192, LOC106329207, LOC106329213, LOC106329228, LOC106329241, LOC106329263, LOC106329374, LOC106329375, LOC106329379, LOC106329413, LOC106329572, LOC106329574, LOC106329844, LOC106329870,
LOC106329883, LOC106329899, LOC106330019, LOC106330047, LOC106330060, LOC106330095, LOC106330142, LOC106330173, LOC106330217, LOC106330366, LOC106330473, LOC106330625, LOC106330699, LOC106330784, LOC106330815, LOC106330820, LOC106330847, LOC106330878, LOC106330908, LOC106330991, LOC106331066, LOC106331072, LOC106331195, LOC106331223, LOC106331276,
LOC106331293, LOC106331315, LOC106331339, LOC106331361, LOC106331395, LOC106331407, LOC106331417, LOC106331431, LOC106331436, LOC106331444, LOC106331470, LOC106331538, LOC106331539, LOC106331585, LOC106331608, LOC106331682, LOC106331702, LOC106331744, LOC106331764, LOC106331766, LOC106331808, LOC106331851, LOC106331883, LOC106331886, LOC106331986,
LOC106331987, LOC106332042, LOC106332048, LOC106332075, LOC106332102, LOC106332161, LOC106332163, LOC106332228, LOC106332278, LOC106332329, LOC106332363, LOC106332373, LOC106332452, LOC106332456, LOC106332476, LOC106332478, LOC106332479, LOC106332483, LOC106332508, LOC106332515, LOC106332552, LOC106332698, LOC106332742, LOC106332848, LOC106332908,
LOC106332935, LOC106332942, LOC106332996, LOC106333013, LOC106333048, LOC106333117, LOC106333133, LOC106333140, LOC106333178, LOC106333188, LOC106333251, LOC106333306, LOC106333376, LOC106333378, LOC106333407, LOC106333420, LOC106333476, LOC106333570, LOC106333613, LOC106333703, LOC106333715, LOC106333795, LOC106333891, LOC106333892, LOC106333941,
LOC106333983, LOC106334033, LOC106334080, LOC106334154, LOC106334187, LOC106334249, LOC106334256, LOC106334298, LOC106334304, LOC106334314, LOC106334352, LOC106334381, LOC106334398, LOC106334475, LOC106334483, LOC106334499, LOC106334542, LOC106334545, LOC106334571, LOC106334588, LOC106334636, LOC106334670, LOC106334674, LOC106334689, LOC106334742,
LOC106334754, LOC106334759, LOC106334762, LOC106334771, LOC106334884, LOC106334928, LOC106334951, LOC106334955, LOC106334984, LOC106335006, LOC106335016, LOC106335018, LOC106335024, LOC106335053, LOC106335059, LOC106335206, LOC106335215, LOC106335231, LOC106335251, LOC106335282, LOC106335414, LOC106335424, LOC106335472, LOC106335510, LOC106335730,
LOC106335751, LOC106335791, LOC106335799, LOC106335811, LOC106335834, LOC106335849, LOC106335871, LOC106335903, LOC106335976, LOC106335988, LOC106336006, LOC106336062, LOC106336083, LOC106336085, LOC106336101, LOC106336122, LOC106336181, LOC106336189, LOC106336191, LOC106336253, LOC106336272, LOC106336273, LOC106336277, LOC106336281, LOC106336292,
LOC106336340, LOC106336367, LOC106336372, LOC106336383, LOC106336391, LOC106336425, LOC106336453, LOC106336511, LOC106336554, LOC106336595, LOC106336643, LOC106336725, LOC106336763, LOC106336768, LOC106336810, LOC106336853, LOC106336863, LOC106336904, LOC106336919, LOC106336958, LOC106337000, LOC106337020, LOC106337038, LOC106337041, LOC106337066,
LOC106337132, LOC106337143, LOC106337201, LOC106337259, LOC106337263, LOC106337295, LOC106337314, LOC106337331, LOC106337358, LOC106337390, LOC106337404, LOC106337416, LOC106337539, LOC106337593, LOC106337609, LOC106337651, LOC106337723, LOC106337789, LOC106337795, LOC106337951, LOC106337970, LOC106337996, LOC106338036, LOC106338039, LOC106338041,
LOC106338081, LOC106338142, LOC106338158, LOC106338171, LOC106338193, LOC106338451, LOC106338465, LOC106338478, LOC106338491, LOC106338541, LOC106338642, LOC106338686, LOC106338722, LOC106338751, LOC106338777, LOC106338929, LOC106338946, LOC106339085, LOC106339116, LOC106339124, LOC106339150, LOC106339154, LOC106339174, LOC106339199, LOC106339211,
LOC106339296, LOC106339330, LOC106339361, LOC106339376, LOC106339411, LOC106339424, LOC106339448, LOC106339490, LOC106339496, LOC106339506, LOC106339509, LOC106339518, LOC106339541, LOC106339678, LOC106339703, LOC106339718, LOC106339799, LOC106339840, LOC106339856, LOC106339875, LOC106339880, LOC106339890, LOC106339911, LOC106339930, LOC106340002,
LOC106340018, LOC106340024, LOC106340029, LOC106340048, LOC106340052, LOC106340056, LOC106340086, LOC106340098, LOC106340158, LOC106340161, LOC106340180, LOC106340204, LOC106340281, LOC106340288, LOC106340373, LOC106340454, LOC106340465, LOC106340466, LOC106340496, LOC106340555, LOC106340651, LOC106340652, LOC106340671, LOC106340682, LOC106340804,
LOC106340920, LOC106341112, LOC106341166, LOC106341218, LOC106341236, LOC106341267, LOC106341319, LOC106341344, LOC106341352, LOC106341377, LOC106341415, LOC106341451, LOC106341452, LOC106341459, LOC106341597, LOC106341598, LOC106341676, LOC106341740, LOC106341806, LOC106341823, LOC106341927, LOC106341930, LOC106341933, LOC106341969, LOC106341983,
LOC106342009, LOC106342089, LOC106342103, LOC106342206, LOC106342249, LOC106342276, LOC106342294, LOC106342376, LOC106342383, LOC106342403, LOC106342445, LOC106342446, LOC106342500, LOC106342512, LOC106342520, LOC106342546, LOC106342579, LOC106342619, LOC106342655, LOC106342694, LOC106342740, LOC106342847, LOC106342880, LOC106342881, LOC106342959,
LOC106342967, LOC106342978, LOC106342998, LOC106343006, LOC106343030, LOC106343077, LOC106343082, LOC106343156, LOC106343157, LOC106343236, LOC106343277, LOC106343319, LOC106343419, LOC106343508, LOC106343510, LOC106343522, LOC106343564, LOC106343671, LOC106343691, LOC106343696, LOC106343723, LOC106343772, LOC106343776, LOC106343778, LOC106343794,
LOC106343804, LOC106343841, LOC106343867, LOC106344020, LOC106344078, LOC106344091, LOC106344117, LOC106344156, LOC106344178, LOC106344207, LOC106344227, LOC106344245, LOC106344355, LOC106344473, LOC106344630, LOC106344675, LOC106344700, LOC106344865, LOC106344866, LOC106344904, LOC106344937, LOC106344966, LOC106345065, LOC106345116, nad4L,
orf161, orf164, rrn5, TRNAA-UGC, TRNAE-CUC, TRNAG-GCC, TRNAG-UCC, TRNAK-CUU, TRNAM-CAU, TRNAP-CGG, TRNAR-CCG, TRNAR-CCU, TRNAS-AGA, TRNAV-UAC, TRNAW-CCA, TRNAY-GUA
